A KEGG organism pathway
Organism: Pseudoalteromonas lipolytica (Prokaryotes > Bacteria > other Gammaproteobacteria > Pseudoalteromonas)
The steps and any description are KEGG's general ones. This genome's genes are matched to them by orthology.

Reactions:
* UDP-glucose => UDP-glucuronate. UDP-glucose + H2O + 2 NAD+ <=> UDP-glucuronate + 2 NADH + 2 H+ (R00286, EC 1.1.1.22). Catalysed by UDPglucose 6-dehydrogenase: D0907_14840.
* L-Gulonate <=> L-Gulono-1,4-lactone. L-Gulono-1,4-lactone + H2O <=> L-Gulonate (R02933, EC 3.1.1.17). Catalysed by gluconolactonase: D0907_18930.
* L-Ribulose 5-phosphate <=> D-Xylulose 5-phosphate (R05850, EC 5.1.3.4). Catalysed by L-ribulose-5-phosphate 4-epimerase: D0907_16270.
* 2,5-Dioxopentanoate <=> 2-Oxoglutarate. 2,5-Dioxopentanoate + NADP+ + H2O <=> 2-Oxoglutarate + NADPH + H+ (R00264, EC 1.2.1.26). Catalysed by 2,5-dioxopentanoate dehydrogenase: D0907_20880.

This pathway is Ascorbate and aldarate metabolism - Pseudoalteromonas lipolytica.
KEGG pathway pdj00053
Class: Metabolism > Carbohydrate metabolism
